Aminoacyl-tRNA biosynthesis - Streptomyces koelreuteriae
KEGG pathway skg00970
Organism: Streptomyces koelreuteriae (Prokaryotes > Bacteria > Actinomycetota > Streptomyces)
Projected from a reference pathway through KEGG orthologs, so not all of it need apply to this organism.
Class: Genetic Information Processing > Translation

Reactions
  L-Tyrosine => L-Tyrosyl-tRNA(Tyr). ATP + L-Tyrosine + tRNA(Tyr) <=> AMP + Diphosphate + L-Tyrosyl-tRNA(Tyr) (R02918, EC 6.1.1.1). Catalysed by tyrosyl-tRNA synthetase: KJK29_30145.
  L-Alanine => L-Alanyl-tRNA. ATP + L-Alanine + tRNA(Ala) <=> AMP + Diphosphate + L-Alanyl-tRNA (R03038, EC 6.1.1.7). Catalysed by alanyl-tRNA synthetase: alaS (KJK29_31915).
  L-Arginine => L-Arginyl-tRNA(Arg). ATP + L-Arginine + tRNA(Arg) <=> AMP + Diphosphate + L-Arginyl-tRNA(Arg) (R03646, EC 6.1.1.19). Catalysed by arginyl-tRNA synthetase: KJK29_11025, argS (KJK29_15455).
  L-Asparaginyl-tRNA(Asn) => L-Aspartyl-tRNA(Asn). L-Asparaginyl-tRNA(Asn) + L-Glutamate + Orthophosphate + ADP <=> L-Aspartyl-tRNA(Asn) + L-Glutamine + ATP + H2O (R04212, EC 6.3.5.6). Catalysed by aspartyl-tRNA(Asn)/glutamyl-tRNA(Gln) amidotransferase subunit A: gatA (KJK29_10185), KJK29_23880, KJK29_33065; aspartyl-tRNA(Asn)/glutamyl-tRNA(Gln) amidotransferase subunit B: gatB (KJK29_10175); aspartyl-tRNA(Asn)/glutamyl-tRNA(Gln) amidotransferase subunit C: gatC (KJK29_10190).
  L-Cysteine => L-Cysteinyl-tRNA(Cys). ATP + L-Cysteine + tRNA(Cys) <=> AMP + Diphosphate + L-Cysteinyl-tRNA(Cys) (R03650, EC 6.1.1.16). Catalysed by cysteinyl-tRNA synthetase: cysS (KJK29_20595).
  Glutaminyl-tRNA => L-Glutamyl-tRNA(Gln). Glutaminyl-tRNA + L-Glutamate + Orthophosphate + ADP <=> L-Glutamyl-tRNA(Gln) + L-Glutamine + ATP + H2O (R03905, EC 6.3.5.7). Catalysed by aspartyl-tRNA(Asn)/glutamyl-tRNA(Gln) amidotransferase subunit A: gatA, KJK29_23880, KJK29_33065; aspartyl-tRNA(Asn)/glutamyl-tRNA(Gln) amidotransferase subunit B: gatB; aspartyl-tRNA(Asn)/glutamyl-tRNA(Gln) amidotransferase subunit C: gatC.
  Glycine => Glycyl-tRNA(Gly). ATP + Glycine + tRNA(Gly) <=> AMP + Diphosphate + Glycyl-tRNA(Gly) (R03654, EC 6.1.1.14). Catalysed by glycyl-tRNA synthetase: KJK29_25990; glycyl-tRNA synthetase: KJK29_19175.
  L-Histidine => L-Histidyl-tRNA(His). ATP + L-Histidine + tRNA(His) <=> AMP + Diphosphate + L-Histidyl-tRNA(His) (R03655, EC 6.1.1.21). Catalysed by histidyl-tRNA synthetase: hisS (KJK29_31865).
  L-Isoleucine => L-Isoleucyl-tRNA(Ile). ATP + L-Isoleucine + tRNA(Ile) <=> AMP + Diphosphate + L-Isoleucyl-tRNA(Ile) (R03656, EC 6.1.1.5). Catalysed by isoleucyl-tRNA synthetase: ileS (KJK29_28535).
  L-Leucine => L-Leucyl-tRNA. ATP + L-Leucine + tRNA(Leu) <=> AMP + Diphosphate + L-Leucyl-tRNA (R03657, EC 6.1.1.4). Catalysed by leucyl-tRNA synthetase: leuS (KJK29_25565).
  L-Lysine => L-Lysyl-tRNA. ATP + L-Lysine + tRNA(Lys) <=> AMP + Diphosphate + L-Lysyl-tRNA (R03658, EC 6.1.1.6). Catalysed by lysyl-tRNA synthetase, class I: lysS (KJK29_15450); lysyl-tRNA synthetase, class II: lysX (KJK29_03235), KJK29_15880.
  L-Methionine => L-Methionyl-tRNA. ATP + L-Methionine + tRNA(Met) <=> AMP + Diphosphate + L-Methionyl-tRNA (R03659, EC 6.1.1.10). Catalysed by methionyl-tRNA synthetase: metG (KJK29_18170).
  L-Methionyl-tRNA + 10-Formyltetrahydrofolate <=> Tetrahydrofolate + N-Formylmethionyl-tRNA (R03940, EC 2.1.2.9). Catalysed by methionyl-tRNA formyltransferase: KJK29_03540, fmt (KJK29_32055).
  L-Phenylalanine => L-Phenylalanyl-tRNA(Phe). ATP + L-Phenylalanine + tRNA(Phe) <=> AMP + Diphosphate + L-Phenylalanyl-tRNA(Phe) (R03660, EC 6.1.1.20). Catalysed by phenylalanyl-tRNA synthetase alpha chain: pheS (KJK29_31345); phenylalanyl-tRNA synthetase beta chain: pheT (KJK29_31350).
  L-Proline => L-Prolyl-tRNA(Pro). ATP + L-Proline + tRNA(Pro) <=> AMP + Diphosphate + L-Prolyl-tRNA(Pro) (R03661, EC 6.1.1.15). Catalysed by prolyl-tRNA synthetase: KJK29_09145, proS (KJK29_09610).
  L-Serine => L-Seryl-tRNA(Ser). ATP + L-Serine + tRNA(Ser) <=> AMP + Diphosphate + L-Seryl-tRNA(Ser) (R03662, EC 6.1.1.11). Catalysed by seryl-tRNA synthetase: serS (KJK29_19130).
  L-Threonine => L-Threonyl-tRNA(Thr). ATP + L-Threonine + tRNA(Thr) <=> AMP + Diphosphate + L-Threonyl-tRNA(Thr) (R03663, EC 6.1.1.3). Catalysed by threonyl-tRNA synthetase: thrS (KJK29_31735).
  L-Tryptophan => L-Tryptophanyl-tRNA(Trp). ATP + L-Tryptophan + tRNA(Trp) <=> AMP + Diphosphate + L-Tryptophanyl-tRNA(Trp) (R03664, EC 6.1.1.2). Catalysed by tryptophanyl-tRNA synthetase: trpS (KJK29_13315), trpS (KJK29_15610).
  L-Valine => L-Valyl-tRNA(Val). ATP + L-Valine + tRNA(Val) <=> AMP + Diphosphate + L-Valyl-tRNA(Val) (R03665, EC 6.1.1.9). Catalysed by valyl-tRNA synthetase: KJK29_25335.
  L-Aspartate => L-Aspartyl-tRNA(Asp). tRNA(Asp) + L-Aspartate + ATP <=> L-Aspartyl-tRNA(Asp) + Diphosphate + AMP (R05577, EC 6.1.1.12). Catalysed by aspartyl-tRNA synthetase: aspS (KJK29_18200).
  L-Glutamate => L-Glutamyl-tRNA(Glu). tRNA(Glu) + L-Glutamate + ATP <=> L-Glutamyl-tRNA(Glu) + Diphosphate + AMP (R05578, EC 6.1.1.17). Catalysed by glutamyl-tRNA synthetase: KJK29_09865.
  L-Serine => L-Seryl-tRNA(Sec). ATP + L-Serine + tRNA(Sec) <=> AMP + Diphosphate + L-Seryl-tRNA(Sec) (R08218, EC 6.1.1.11). Catalysed by seryl-tRNA synthetase: serS.

Other genes on the map
  KJK29_18645: tRNA-Ala [K14218]
  KJK29_22080: tRNA-Ala [K14218]
  KJK29_25535: tRNA-Ala [K14218]
  KJK29_25550: tRNA-Ala [K14218]
  KJK29_11035: tRNA-Arg [K14219]
  KJK29_19350: tRNA-Arg [K14219]
  KJK29_21890: tRNA-Arg [K14219]
  KJK29_24755: tRNA-Arg [K14219]
  KJK29_26300: tRNA-Asn [K14220]
  KJK29_19740: tRNA-Asp [K14221]
  KJK29_19760: tRNA-Asp [K14221]
  KJK29_23335: tRNA-Cys [K14222]
  KJK29_31620: tRNA-Cys [K14222]
  KJK29_09835: tRNA-Gln [K14223]
  KJK29_09850: tRNA-Gln [K14223]
  KJK29_22390: tRNA-Gln [K14223]
  KJK29_09830: tRNA-Glu [K14224]
  KJK29_09840: tRNA-Glu [K14224]
  KJK29_09845: tRNA-Glu [K14224]
  KJK29_19765: tRNA-Glu [K14224]
  KJK29_17310: tRNA-Gly [K14225]
  KJK29_19635: tRNA-Gly [K14225]
  KJK29_19660: tRNA-Gly [K14225]
  KJK29_25295: tRNA-Gly [K14225]
  KJK29_31625: tRNA-Gly [K14225]
  KJK29_24035: tRNA-His [K14226]
  KJK29_18675: tRNA-Ile [K14227]
  KJK29_04975: tRNA-Leu [K14228]
  KJK29_18510: tRNA-Leu [K14228]
  KJK29_22565: tRNA-Leu [K14228]
  KJK29_23530: tRNA-Leu [K14228]
  KJK29_28935: tRNA-Leu [K14228]
  KJK29_30940: tRNA-Leu [K14228]
  KJK29_19790: tRNA-Lys [K14229]
  KJK29_23815: tRNA-Lys [K14229]
  KJK29_23845: tRNA-Lys [K14229]
  KJK29_23915: tRNA-Lys [K14229]
  KJK29_11565: tRNA-Met [K14230]
  KJK29_11575: tRNA-Met [K14230]
  KJK29_14425: tRNA-Met [K14230]
  KJK29_19890: tRNA-Met [K14230]
  KJK29_26305: tRNA-Ile [K14230]
  KJK29_19755: tRNA-Phe [K14231]
  KJK29_03780: tRNA-Pro [K14232]
  KJK29_03940: tRNA-Pro [K14232]
  KJK29_04050: tRNA-Pro [K14232]
  KJK29_16605: tRNA-Pro [K14232]
  KJK29_25300: tRNA-Pro [K14232]
  KJK29_19230: tRNA-Ser [K14233]
  KJK29_19345: tRNA-Ser [K14233]
  KJK29_19485: tRNA-Ser [K14233]
  KJK29_19600: tRNA-Ser [K14233]
  KJK29_08975: tRNA-Thr [K14234]
  KJK29_14430: tRNA-Thr [K14234]
  KJK29_16385: tRNA-Thr [K14234]
  KJK29_20625: tRNA-Thr [K14234]
  KJK29_14375: tRNA-Trp [K14235]
  KJK29_14450: tRNA-Tyr [K14236]
  KJK29_26855: tRNA-Val [K14237]
  KJK29_31605: tRNA-Val [K14237]
  KJK29_31610: tRNA-Val [K14237]
  KJK29_31615: tRNA-Val [K14237]
  KJK29_31675: tRNA-Val [K14237]
  KJK29_31715: tRNA-Val [K14237]
